# LOC107801353 targets (part 1 of 2)

Organism: Nicotiana tabacum
Source: PlantRegMap

Genes with the motif in their promoter (2092):
LOC107758997 LOC107759131 LOC107759217 LOC107759223 LOC107759258 LOC107759370 LOC107759380 LOC107759441 LOC107759456 LOC107759542 LOC107759569 LOC107759592 LOC107759634 LOC107759702 LOC107759732 LOC107759764 LOC107759815 LOC107759951 LOC107759972 LOC107760020 LOC107760032 LOC107760070 LOC107760109 LOC107760112 LOC107760176
LOC107760199 LOC107760200 LOC107760204 LOC107760223 LOC107760278 LOC107760292 LOC107760308 LOC107760353 LOC107760373 LOC107760414 LOC107760499 LOC107760533 LOC107760614 LOC107760637 LOC107760678 LOC107760843 LOC107760928 LOC107761110 LOC107761136 LOC107761144 LOC107761170 LOC107761279 LOC107761297 LOC107761314 LOC107761340
LOC107761357 LOC107761372 LOC107761443 LOC107761468 LOC107761492 LOC107761556 LOC107761570 LOC107761572 LOC107761576 LOC107761664 LOC107761665 LOC107761783 LOC107761787 LOC107761810 LOC107761884 LOC107761952 LOC107762023 LOC107762036 LOC107762037 LOC107762045 LOC107762096 LOC107762213 LOC107762383 LOC107762387 LOC107762397
LOC107762398 LOC107762438 LOC107762470 LOC107762482 LOC107762535 LOC107762630 LOC107762631 LOC107762648 LOC107762670 LOC107762696 LOC107762709 LOC107762713 LOC107762762 LOC107762800 LOC107762833 LOC107762859 LOC107762863 LOC107762871 LOC107762875 LOC107762930 LOC107763053 LOC107763074 LOC107763076 LOC107763159 LOC107763221
LOC107763228 LOC107763232 LOC107763317 LOC107763322 LOC107763325 LOC107763374 LOC107763405 LOC107763408 LOC107763411 LOC107763414 LOC107763418 LOC107763424 LOC107763519 LOC107763581 LOC107763724 LOC107763791 LOC107763836 LOC107763841 LOC107763858 LOC107763899 LOC107763905 LOC107763907 LOC107763933 LOC107763940 LOC107763947
LOC107764012 LOC107764043 LOC107764120 LOC107764129 LOC107764131 LOC107764187 LOC107764281 LOC107764336 LOC107764361 LOC107764383 LOC107764454 LOC107764471 LOC107764588 LOC107764646 LOC107764687 LOC107764711 LOC107764741 LOC107764761 LOC107764820 LOC107764943 LOC107765042 LOC107765056 LOC107765069 LOC107765109 LOC107765172
LOC107765222 LOC107765227 LOC107765274 LOC107765319 LOC107765428 LOC107765431 LOC107765437 LOC107765467 LOC107765498 LOC107765511 LOC107765525 LOC107765600 LOC107765715 LOC107765719 LOC107765814 LOC107765830 LOC107765897 LOC107765971 LOC107766000 LOC107766026 LOC107766055 LOC107766096 LOC107766097 LOC107766113 LOC107766144
LOC107766175 LOC107766241 LOC107766248 LOC107766262 LOC107766286 LOC107766304 LOC107766305 LOC107766325 LOC107766332 LOC107766352 LOC107766354 LOC107766390 LOC107766413 LOC107766488 LOC107766504 LOC107766515 LOC107766516 LOC107766578 LOC107766580 LOC107766671 LOC107766754 LOC107766767 LOC107766817 LOC107766839 LOC107766891
LOC107766913 LOC107766923 LOC107766957 LOC107767020 LOC107767021 LOC107767071 LOC107767083 LOC107767110 LOC107767111 LOC107767118 LOC107767148 LOC107767190 LOC107767220 LOC107767224 LOC107767309 LOC107767311 LOC107767372 LOC107767381 LOC107767400 LOC107767525 LOC107767532 LOC107767561 LOC107767755 LOC107767773 LOC107767849
LOC107767868 LOC107767876 LOC107767939 LOC107767976 LOC107768022 LOC107768031 LOC107768203 LOC107768266 LOC107768288 LOC107768316 LOC107768344 LOC107768361 LOC107768409 LOC107768414 LOC107768452 LOC107768495 LOC107768528 LOC107768551 LOC107768581 LOC107768593 LOC107768621 LOC107768641 LOC107768783 LOC107768784 LOC107768796
LOC107768855 LOC107768873 LOC107768874 LOC107768915 LOC107768951 LOC107768961 LOC107768977 LOC107769012 LOC107769021 LOC107769102 LOC107769149 LOC107769181 LOC107769314 LOC107769353 LOC107769354 LOC107769382 LOC107769402 LOC107769435 LOC107769479 LOC107769544 LOC107769620 LOC107769637 LOC107769685 LOC107769688 LOC107769689
LOC107769746 LOC107769778 LOC107769965 LOC107770014 LOC107770035 LOC107770060 LOC107770075 LOC107770095 LOC107770107 LOC107770160 LOC107770162 LOC107770199 LOC107770424 LOC107770429 LOC107770455 LOC107770475 LOC107770499 LOC107770504 LOC107770525 LOC107770564 LOC107770594 LOC107770600 LOC107770608 LOC107770616 LOC107770623
LOC107770707 LOC107770749 LOC107770797 LOC107770810 LOC107770846 LOC107770962 LOC107770980 LOC107771002 LOC107771082 LOC107771083 LOC107771084 LOC107771141 LOC107771160 LOC107771241 LOC107771329 LOC107771338 LOC107771391 LOC107771405 LOC107771440 LOC107771481 LOC107771510 LOC107771558 LOC107771605 LOC107771609 LOC107771613
LOC107771630 LOC107771737 LOC107771756 LOC107771800 LOC107771829 LOC107771835 LOC107771868 LOC107771900 LOC107771911 LOC107771913 LOC107772051 LOC107772113 LOC107772164 LOC107772208 LOC107772209 LOC107772268 LOC107772270 LOC107772298 LOC107772420 LOC107772468 LOC107772481 LOC107772521 LOC107772530 LOC107772535 LOC107772604
LOC107772633 LOC107772667 LOC107772742 LOC107772765 LOC107772782 LOC107772810 LOC107772839 LOC107772863 LOC107772872 LOC107772903 LOC107772976 LOC107772982 LOC107772984 LOC107773063 LOC107773066 LOC107773102 LOC107773119 LOC107773185 LOC107773226 LOC107773244 LOC107773415 LOC107773422 LOC107773451 LOC107773513 LOC107773572
LOC107773643 LOC107773674 LOC107773828 LOC107773869 LOC107773888 LOC107773912 LOC107773913 LOC107773949 LOC107773950 LOC107773952 LOC107774010 LOC107774050 LOC107774066 LOC107774112 LOC107774139 LOC107774181 LOC107774244 LOC107774248 LOC107774269 LOC107774281 LOC107774283 LOC107774311 LOC107774319 LOC107774337 LOC107774346
LOC107774384 LOC107774425 LOC107774486 LOC107774496 LOC107774569 LOC107774581 LOC107774600 LOC107774647 LOC107774696 LOC107774743 LOC107774750 LOC107774758 LOC107774780 LOC107774781 LOC107774812 LOC107774827 LOC107774849 LOC107774851 LOC107774872 LOC107774899 LOC107774924 LOC107774967 LOC107774972 LOC107775030 LOC107775044
LOC107775057 LOC107775078 LOC107775094 LOC107775125 LOC107775134 LOC107775149 LOC107775165 LOC107775219 LOC107775261 LOC107775294 LOC107775316 LOC107775343 LOC107775411 LOC107775489 LOC107775491 LOC107775509 LOC107775558 LOC107775571 LOC107775620 LOC107775646 LOC107775720 LOC107775822 LOC107775844 LOC107775864 LOC107775870
LOC107775881 LOC107776013 LOC107776023 LOC107776050 LOC107776104 LOC107776134 LOC107776145 LOC107776149 LOC107776205 LOC107776217 LOC107776255 LOC107776265 LOC107776302 LOC107776304 LOC107776314 LOC107776321 LOC107776341 LOC107776371 LOC107776402 LOC107776404 LOC107776435 LOC107776459 LOC107776487 LOC107776495 LOC107776536
LOC107776588 LOC107776662 LOC107776722 LOC107776729 LOC107776832 LOC107776875 LOC107776977 LOC107776986 LOC107777066 LOC107777084 LOC107777092 LOC107777094 LOC107777178 LOC107777202 LOC107777208 LOC107777209 LOC107777224 LOC107777253 LOC107777322 LOC107777337 LOC107777365 LOC107777404 LOC107777428 LOC107777449 LOC107777500
LOC107777528 LOC107777552 LOC107777573 LOC107777618 LOC107777658 LOC107777677 LOC107777781 LOC107777809 LOC107777846 LOC107777902 LOC107777924 LOC107777939 LOC107777971 LOC107778017 LOC107778040 LOC107778042 LOC107778066 LOC107778071 LOC107778145 LOC107778221 LOC107778226 LOC107778301 LOC107778305 LOC107778328 LOC107778332
LOC107778368 LOC107778399 LOC107778456 LOC107778471 LOC107778550 LOC107778575 LOC107778603 LOC107778612 LOC107778637 LOC107778671 LOC107778706 LOC107778746 LOC107778785 LOC107778831 LOC107778848 LOC107778864 LOC107778994 LOC107778995 LOC107779047 LOC107779084 LOC107779113 LOC107779119 LOC107779176 LOC107779179 LOC107779213
LOC107779222 LOC107779245 LOC107779252 LOC107779332 LOC107779384 LOC107779431 LOC107779494 LOC107779531 LOC107779542 LOC107779570 LOC107779584 LOC107779791 LOC107779841 LOC107779844 LOC107779859 LOC107779899 LOC107779967 LOC107779977 LOC107779980 LOC107780197 LOC107780208 LOC107780254 LOC107780302 LOC107780315 LOC107780390
LOC107780401 LOC107780424 LOC107780457 LOC107780556 LOC107780650 LOC107780733 LOC107780738 LOC107780744 LOC107780750 LOC107780762 LOC107780869 LOC107780876 LOC107780888 LOC107780910 LOC107780937 LOC107780949 LOC107781043 LOC107781049 LOC107781055 LOC107781079 LOC107781115 LOC107781151 LOC107781166 LOC107781168 LOC107781201
LOC107781217 LOC107781276 LOC107781277 LOC107781335 LOC107781336 LOC107781345 LOC107781370 LOC107781393 LOC107781436 LOC107781483 LOC107781498 LOC107781558 LOC107781589 LOC107781601 LOC107781613 LOC107781639 LOC107781659 LOC107781758 LOC107781761 LOC107781787 LOC107781798 LOC107781844 LOC107781930 LOC107781969 LOC107781971
LOC107782020 LOC107782024 LOC107782040 LOC107782059 LOC107782092 LOC107782109 LOC107782119 LOC107782219 LOC107782262 LOC107782274 LOC107782285 LOC107782308 LOC107782328 LOC107782374 LOC107782427 LOC107782505 LOC107782540 LOC107782543 LOC107782604 LOC107782624 LOC107782640 LOC107782657 LOC107782659 LOC107782664 LOC107782693
LOC107782698 LOC107782741 LOC107782745 LOC107782762 LOC107782766 LOC107782768 LOC107782787 LOC107782820 LOC107782840 LOC107782856 LOC107782898 LOC107782985 LOC107783087 LOC107783137 LOC107783140 LOC107783165 LOC107783166 LOC107783266 LOC107783278 LOC107783309 LOC107783440 LOC107783448 LOC107783454 LOC107783471 LOC107783487
LOC107783494 LOC107783527 LOC107783543 LOC107783547 LOC107783596 LOC107783606 LOC107783622 LOC107783667 LOC107783812 LOC107783823 LOC107783836 LOC107783839 LOC107783841 LOC107783848 LOC107783861 LOC107783872 LOC107783929 LOC107783975 LOC107783980 LOC107784009 LOC107784026 LOC107784095 LOC107784157 LOC107784170 LOC107784188
LOC107784226 LOC107784240 LOC107784260 LOC107784263 LOC107784268 LOC107784354 LOC107784451 LOC107784460 LOC107784507 LOC107784524 LOC107784553 LOC107784557 LOC107784593 LOC107784599 LOC107784603 LOC107784607 LOC107784636 LOC107784667 LOC107784669 LOC107784699 LOC107784730 LOC107784788 LOC107784791 LOC107784829 LOC107784836
LOC107785106 LOC107785125 LOC107785164 LOC107785214 LOC107785254 LOC107785264 LOC107785404 LOC107785409 LOC107785412 LOC107785447 LOC107785473 LOC107785479 LOC107785524 LOC107785635 LOC107785656 LOC107785657 LOC107785874 LOC107785875 LOC107785913 LOC107785916 LOC107785919 LOC107785936 LOC107786035 LOC107786154 LOC107786206
LOC107786213 LOC107786266 LOC107786394 LOC107786480 LOC107786498 LOC107786501 LOC107786535 LOC107786538 LOC107786564 LOC107786647 LOC107786672 LOC107786674 LOC107786685 LOC107786709 LOC107786745 LOC107786752 LOC107786887 LOC107786995 LOC107786996 LOC107787005 LOC107787064 LOC107787073 LOC107787204 LOC107787355 LOC107787384
LOC107787386 LOC107787422 LOC107787484 LOC107787570 LOC107787581 LOC107787724 LOC107787814 LOC107787818 LOC107787819 LOC107787959 LOC107787980 LOC107788009 LOC107788023 LOC107788025 LOC107788033 LOC107788179 LOC107788180 LOC107788239 LOC107788254 LOC107788287 LOC107788345 LOC107788378 LOC107788388 LOC107788410 LOC107788518
LOC107788532 LOC107788761 LOC107788855 LOC107788882 LOC107788897 LOC107788950 LOC107788983 LOC107789002 LOC107789024 LOC107789045 LOC107789048 LOC107789159 LOC107789170 LOC107789171 LOC107789198 LOC107789215 LOC107789224 LOC107789225 LOC107789253 LOC107789363 LOC107789399 LOC107789528 LOC107789583 LOC107789590 LOC107789596
LOC107789623 LOC107789628 LOC107789687 LOC107789732 LOC107789738 LOC107789750 LOC107789775 LOC107789796 LOC107789807 LOC107789882 LOC107789887 LOC107789929 LOC107789951 LOC107790068 LOC107790103 LOC107790107 LOC107790170 LOC107790215 LOC107790223 LOC107790232 LOC107790250 LOC107790270 LOC107790291 LOC107790316 LOC107790428
LOC107790436 LOC107790463 LOC107790480 LOC107790521 LOC107790606 LOC107790623 LOC107790633 LOC107790640 LOC107790663 LOC107790781 LOC107790811 LOC107790814 LOC107790821 LOC107790869 LOC107790872 LOC107790927 LOC107790968 LOC107791010 LOC107791040 LOC107791045 LOC107791047 LOC107791116 LOC107791212 LOC107791248 LOC107791298
LOC107791404 LOC107791468 LOC107791488 LOC107791531 LOC107791545 LOC107791550 LOC107791577 LOC107791587 LOC107791599 LOC107791602 LOC107791629 LOC107791672 LOC107791680 LOC107791688 LOC107791695 LOC107791704 LOC107791766 LOC107791791 LOC107791798 LOC107791867 LOC107791880 LOC107791919 LOC107791952 LOC107792009 LOC107792019
LOC107792128 LOC107792168 LOC107792175 LOC107792183 LOC107792193 LOC107792246 LOC107792258 LOC107792266 LOC107792298 LOC107792321 LOC107792340 LOC107792387 LOC107792397 LOC107792410 LOC107792493 LOC107792504 LOC107792512 LOC107792541 LOC107792553 LOC107792574 LOC107792596 LOC107792620 LOC107792648 LOC107792678 LOC107792729
LOC107792731 LOC107792755 LOC107792765 LOC107792790 LOC107792801 LOC107792811 LOC107792826 LOC107792829 LOC107792837 LOC107792916 LOC107792938 LOC107793016 LOC107793017 LOC107793146 LOC107793148 LOC107793168 LOC107793210 LOC107793299 LOC107793309 LOC107793413 LOC107793474 LOC107793513 LOC107793564 LOC107793578 LOC107793579
LOC107793582 LOC107793590 LOC107793616 LOC107793639 LOC107793682 LOC107793688 LOC107793701 LOC107793733 LOC107793788 LOC107793834 LOC107793863 LOC107793937 LOC107793948 LOC107794042 LOC107794058 LOC107794065 LOC107794066 LOC107794067 LOC107794101 LOC107794116 LOC107794137 LOC107794141 LOC107794155 LOC107794200 LOC107794240
LOC107794250 LOC107794251 LOC107794255 LOC107794298 LOC107794328 LOC107794342 LOC107794356 LOC107794388 LOC107794391 LOC107794447 LOC107794468 LOC107794536 LOC107794551 LOC107794564 LOC107794574 LOC107794596 LOC107794601 LOC107794604 LOC107794618 LOC107794634 LOC107794644 LOC107794722 LOC107794735 LOC107794798 LOC107794835
LOC107794913 LOC107794917 LOC107794935 LOC107794942 LOC107794950 LOC107795081 LOC107795090 LOC107795246 LOC107795259 LOC107795271 LOC107795288 LOC107795327 LOC107795340 LOC107795368 LOC107795385 LOC107795411 LOC107795511 LOC107795515 LOC107795521 LOC107795525 LOC107795549 LOC107795563 LOC107795647 LOC107795678 LOC107795701
LOC107795749 LOC107795779 LOC107795804 LOC107795827 LOC107795889 LOC107795914 LOC107795929 LOC107795976 LOC107796040 LOC107796074 LOC107796088 LOC107796090 LOC107796101 LOC107796153 LOC107796154 LOC107796204 LOC107796214 LOC107796243 LOC107796278 LOC107796323 LOC107796354 LOC107796408 LOC107796430 LOC107796431 LOC107796514
